L-methionine biosynthesis via de novo pathway in Wallemia mellicola CBS 633.66

Class: Amino-acid biosynthesis. Proteins placed by automatic annotation (unreviewed entries).

Sub-pathway: L-homoserine from L-aspartate
Step 3 of 3: homoserine dehydrogenase (EC 1.1.1.3). Genes: WALSEDRAFT_60502 (I4YBD8)
  L-homoserine + NADP(+) = L-aspartate 4-semialdehyde + NADPH + H(+) [RHEA:15761]

Not placed at a step:
Other members. Genes: WALSEDRAFT_33494 (I4Y8H0)
